Protein homeostasis > proteolysis > metallopeptidase activities > FtsH endopeptidase activities > FtsH mitochondrial protease complexes > FtsH3/10 matrix-AAA protease heterodimers > component Fts3/10
Phyllostachys edulis, MapMan bin assignment (PLAZA 5.0)

Identifier: 19.4.5.8.1.2.1
Parent bin: Protein homeostasis > proteolysis > metallopeptidase activities > FtsH endopeptidase activities > FtsH mitochondrial protease complexes > FtsH3/10 matrix-AAA protease heterodimers

Genes assigned to this bin (4):
PH02Gene29924, PH02Gene45332, PH02Gene04997, PH02Gene41330
